Phosphatidylcholine biosynthesis in Perkinsus olseni

Class: Phospholipid metabolism. Proteins placed by automatic annotation (unreviewed entries).

Other members. Genes: FOZ63_005076 (A0A7J6P3W2), FOZ63_008132 (A0A7J6R588), FOZ63_026413 (A0A7J6TW57)
